# Monobactam biosynthesis - Lactobacillus crispatus
KEGG pathway lcr00261
Organism: Lactobacillus crispatus (Prokaryotes > Bacteria > Bacilli > Lactobacillus)
Derived from the reference map by orthology, which does not show that the pathway is active here.
Class: Metabolism > Biosynthesis of other secondary metabolites

Monobactams are beta-lactam antibiotics containing a monocyclic beta-lactam nucleus, which is structurally different from penicillin and cephalosporin core structures with another fused ring. This diagram shows biosynthesis of nocardicin A, a naturally occurring monobactam, via the pentapeptide formed by condensation of L-4-hydroxyphenylglycine (L-pHPG), L-arginine and L-serine. Other naturally occurring monobactams are also shown but the biosynthetic pathway is not yet fully characterized. Sulfazecin and other 3-aminomonobactamic acid derivatives are derived from serine or threonine, and tabtoxinine-beta-lactam is a phytotoxin. Aztreonam, a synthetic monobactam originally isolated as SQ 26,180 from Chromobacterium violaceum, is the first clinically used monobactam.

## Reactions
L-Aspartate => 4-Phospho-L-aspartate. ATP + L-Aspartate <=> ADP + 4-Phospho-L-aspartate (R00480, EC 2.7.2.4). Catalysed by aspartate kinase: lysC1 (LCRIS_00873), lysC2 (LCRIS_01234).
Pyruvate + L-Aspartate 4-semialdehyde => (2S,4S)-4-Hydroxy-2,3,4,5-tetrahydrodipicolinate. L-Aspartate 4-semialdehyde + Pyruvate <=> (2S,4S)-4-Hydroxy-2,3,4,5-tetrahydrodipicolinate + H2O (R10147, EC 4.3.3.7). Catalysed by 4-hydroxy-tetrahydrodipicolinate synthase: dapA (LCRIS_00877).
(2S,4S)-4-Hydroxy-2,3,4,5-tetrahydrodipicolinate => 2,3,4,5-Tetrahydrodipicolinate. 2,3,4,5-Tetrahydrodipicolinate + NAD+ + H2O <=> (2S,4S)-4-Hydroxy-2,3,4,5-tetrahydrodipicolinate + NADH + H+ (R04198, EC 1.17.1.8). Catalysed by 4-hydroxy-tetrahydrodipicolinate reductase: dapB (LCRIS_00878).
(2S,4S)-4-Hydroxy-2,3,4,5-tetrahydrodipicolinate => 2,3,4,5-Tetrahydrodipicolinate. 2,3,4,5-Tetrahydrodipicolinate + NADP+ + H2O <=> (2S,4S)-4-Hydroxy-2,3,4,5-tetrahydrodipicolinate + NADPH + H+ (R04199, EC 1.17.1.8). Catalysed by 4-hydroxy-tetrahydrodipicolinate reductase: dapB.

## Other genes on the map
asd (LCRIS_00880): Aspartate-semialdehyde dehydrogenase [K00133; EC 1.2.1.11]
